Bordetella avium 4094

Carbohydrate-active enzymes of this genome, by CAZy family (locus or protein name [GenBank protein]).
Taxonomy ID: 521
Lineage: cellular organisms; Bacteria; Pseudomonadati; Pseudomonadota; Betaproteobacteria; Burkholderiales; Alcaligenaceae; Bordetella
Glycoside Hydrolases (GH) in 16 proteins; GlycosylTransferases (GT) in 34 proteins; Polysaccharide Lyases (PL) in 1 proteins; Carbohydrate Esterases (CE) in 1 proteins; Carbohydrate-Binding Modules (CBM) in 3 proteins

GH3 (1): AB1W24_12075 (NagZ) [XCX53529.1]
GH8 (1): AB1W24_12960 (BcsZ) [XCX56216.1]
GH23 (2): AB1W24_04060 [XCX55249.1]; AB1W24_00885 [XCX56098.1]
GH23+CBM50+CBM50 (1): AB1W24_14930 [XCX54028.1]
GH24 (3): AB1W24_13605 [XCX53790.1]; AB1W24_11135 [XCX53356.1]; AB1W24_10385 [XCX53216.1]
GH31 (1): AB1W24_14480 [XCX53951.1]
GH73 (1): AB1W24_07645 (FlgJ) [XCX55910.1]
GH102 (1): AB1W24_16400 [XCX54310.1]
GH103 (2): AB1W24_06285 (MltB) [XCX55665.1]; AB1W24_06000 [XCX55612.1]
GH148 (1): AB1W24_13060 [XCX53693.1]
GHnc (2): AB1W24_12375 [XCX56210.1]; AB1W24_07985 (MltG) [XCX55975.1]
GT2 (8): AB1W24_10640 [XCX53266.1]; AB1W24_13055 [XCX53692.1]; AB1W24_13050 [XCX53691.1]; AB1W24_14220 [XCX53907.1]; AB1W24_06035 [XCX55619.1]; AB1W24_14880 [XCX54019.1]; AB1W24_12975 (BcsA) [XCX53676.1]; AB1W24_00455 [XCX54582.1]
GT4 (11): AB1W24_02300 [XCX54931.1]; AB1W24_00515 [XCX54594.1]; AB1W24_00500 [XCX54591.1]; AB1W24_00840 [XCX54656.1]; AB1W24_02310 [XCX54933.1]; AB1W24_10650 [XCX53268.1]; AB1W24_10635 [XCX53265.1]; AB1W24_16615 [XCX54350.1]; AB1W24_02290 [XCX54929.1]; AB1W24_10625 [XCX53263.1]; AB1W24_02305 [XCX54932.1]
GT9 (2): AB1W24_10610 [XCX53260.1]; AB1W24_00665 (WaaC) [XCX54623.1]
GT19 (1): AB1W24_07900 (LpxB) [XCX55958.1]
GT26 (1): AB1W24_13010 [XCX53683.1]
GT28 (1): AB1W24_14600 (MurG) [XCX53973.1]
GT30 (1): AB1W24_00670 [XCX54624.1]
GT51 (4): AB1W24_00385 [XCX54569.1]; AB1W24_15265 (MtgA) [XCX54091.1]; AB1W24_09610 (PbpC) [XCX53082.1]; AB1W24_09365 [XCX53036.1]
GT104 (1): AB1W24_12395 (EarP) [XCX53578.1]
GT119 (2): AB1W24_16100 (RodA) [XCX54252.1]; AB1W24_14605 (FtsW) [XCX53974.1]
GT121 (1): AB1W24_00650 [XCX54620.1]
GTnc (1): AB1W24_13065 [XCX53694.1]
PL5 (1): AB1W24_14385 [XCX53936.1]
CE11 (1): AB1W24_14570 (LpxC) [XCX53967.1]
CBM50 (2): AB1W24_09070 [XCX56174.1]; AB1W24_03695 [XCX55192.1]